Terpenoid backbone biosynthesis in Clostridium sp 7 2 43FAA
Subsystem of AGORA2 Clostridium sp 7 2 43FAA, a genome-scale metabolic model of Clostridium sp 7 2 43FAA, version 2.01. It holds 13 reactions and 9 genes.

1. 1-deoxy-D-xylulose 5-phosphate synthase, EC 4.1.3.37
   Glyceraldehyde 3-phosphate + proton + Pyruvate -> Carbon dioxide + 1-deoxy-D-xylulose 5-phosphate  (cytosol)
   Genes: 457396.3.1099.peg

2. 1-deoxy-D-xylulose reductoisomerase, reversible, EC 1.1.1.267
   1-deoxy-D-xylulose 5-phosphate + proton + Nicotinamide adenine dinucleotide phosphate - reduced <-> 2-C-methyl-D-erythritol 4-phosphate + Nicotinamide adenine dinucleotide phosphate  (cytosol)
   Genes: 457396.3.peg.1681

3. 2-C-methyl-D-erythritol 4-phosphate cytidylyltransferase, EC 2.7.7.60
   2-C-methyl-D-erythritol 4-phosphate + CTP + proton -> 4-(cytidine 5-diphospho)-2-C-methyl-D-erythritol + Diphosphate  (cytosol)
   Genes: 457396.3.peg.26

4. 4-(cytidine 5-diphospho)-2-C-methyl-D-erythritol kinase, EC 2.7.1.148
   4-(cytidine 5-diphospho)-2-C-methyl-D-erythritol + ATP -> 2-phospho-4-(cytidine 5-diphospho)-2-C-methyl-D-erythritol + ADP + proton  (cytosol)
   Genes: 457396.3.peg.2918

5. 2-C-methyl-D-erythritol 2,4-cyclodiphosphate synthase, EC 4.6.1.12
   2-phospho-4-(cytidine 5-diphospho)-2-C-methyl-D-erythritol -> 2-C-methyl-D-erythritol 2,4-cyclodiphosphate + CMP  (cytosol)
   Genes: 457396.3.peg.2010

6. 2C-methyl-D-erythritol 2,4 cyclodiphosphate dehydratase, EC 1.17.7.1
   2-C-methyl-D-erythritol 2,4-cyclodiphosphate + Nicotinamide adenine dinucleotide - reduced -> 1-hydroxy-2-methyl-2-(E)-butenyl 4-diphosphate + Water + Nicotinamide adenine dinucleotide  (cytosol)
   Genes: 457396.3.peg.1679

7. 1-hydroxy-2-methyl-2-(E)-butenyl 4-diphosphate reductase (dmpp), EC 1.17.1.2
   1-hydroxy-2-methyl-2-(E)-butenyl 4-diphosphate + proton + Nicotinamide adenine dinucleotide - reduced -> Dimethylallyl diphosphate + Water + Nicotinamide adenine dinucleotide  (cytosol)
   Genes: 457396.3.peg.1284

8. 4-hydroxy-3-methylbut-2-enyl diphosphate reductase (NADP), reversible, EC 1.17.1.2
   1-hydroxy-2-methyl-2-(E)-butenyl 4-diphosphate + proton + Nicotinamide adenine dinucleotide phosphate - reduced <-> Dimethylallyl diphosphate + Water + Nicotinamide adenine dinucleotide phosphate  (cytosol)
   Genes: 457396.3.peg.1284

9. 1-hydroxy-2-methyl-2-(E)-butenyl 4-diphosphate reductase (ipdp), EC 1.17.1.2
   1-hydroxy-2-methyl-2-(E)-butenyl 4-diphosphate + proton + Nicotinamide adenine dinucleotide - reduced -> Water + Isopentenyl diphosphate + Nicotinamide adenine dinucleotide  (cytosol)
   Genes: 457396.3.peg.1284

10. geranylgeranyltranstransferase, EC 2.5.1.81
   2-trans,6-trans,10-trans-geranylgeranyl diphosphate(3-) + Isopentenyl diphosphate -> all-trans-Pentaprenyl diphosphate + Diphosphate  (cytosol)
   Genes: 457396.3.peg.2932 and 457396.3.peg.2933

11. trans-pentaprenyltranstransferase, EC 2.5.1.90
   Isopentenyl diphosphate + all-trans-Pentaprenyl diphosphate -> all-trans-Hexaprenyl diphosphate + Diphosphate  (cytosol)
   Genes: 457396.3.peg.2932 and 457396.3.peg.2933

12. trans-hexaprenyltranstransferase, EC 2.5.1.30
   all-trans-Hexaprenyl diphosphate + Isopentenyl diphosphate -> all-trans-Heptaprenyl diphosphate + Diphosphate  (cytosol)
   Genes: 457396.3.peg.2932 and 457396.3.peg.2933

13. isopentenyl-diphosphateNAD(P)+ oxidoreductase, EC 1.17.1.2
   1-hydroxy-2-methyl-2-(E)-butenyl 4-diphosphate + proton + Nicotinamide adenine dinucleotide phosphate - reduced -> Water + Isopentenyl diphosphate + Nicotinamide adenine dinucleotide phosphate  (cytosol)
   Genes: 457396.3.peg.1284